Bacterial secretion system - Micromonospora robiginosa
KEGG pathway mfeu03070
Organism: Micromonospora robiginosa (Prokaryotes > Bacteria > Actinomycetota > Micromonospora)
Projected from a reference pathway through KEGG orthologs, so not all of it need apply to this organism.
Class: Environmental Information Processing > Membrane transport

Gram-negative bacteria secrete a wide range of proteins whose functions include biogenesis of organelles, such as pilli and flagella, nutrient acquisition, virulence, and efflux of drugs and other toxins. Six distinct secretion systems have been shown to mediate protein export through the inner and outer membranes of Gram-negative bacteria. These pathways are highly conserved throughout the Gram-negative bacterial species. In Gram-positive bacteria, secreted proteins are commonly translocated across the single membrane by the Sec pathway or the two-arginine (Tat) pathway.

Genes:
* secD (H1D33_17520): protein translocase subunit SecD [K03072]
* secF (H1D33_17525): protein translocase subunit SecF [K03074]
* secE (H1D33_03120): preprotein translocase subunit SecE [K03073]
* secG (H1D33_27185): preprotein translocase subunit SecG [K03075]
* secY (H1D33_02935): preprotein translocase subunit SecY [K03076]
* yajC (H1D33_17515): preprotein translocase subunit YajC [K03210]
* yidC (H1D33_01425): membrane protein insertase YidC [K03217]
* yidC (H1D33_06900): membrane protein insertase YidC [K03217]
* secA (H1D33_11675): preprotein translocase subunit SecA [K03070; EC 7.4.2.8]
* secA2 (H1D33_19455): accessory Sec system translocase SecA2 [K03070; EC 7.4.2.8]
* ftsY (H1D33_13670): signal recognition particle-docking protein FtsY [K03110]
* ffh (H1D33_13715): signal recognition particle protein [K03106; EC 3.6.5.4]
* tatA (H1D33_19885): Sec-independent protein translocase subunit TatA [K03116]
* H1D33_30350: preprotein translocase subunit TatB [K03117]
* tatC (H1D33_19890): twin-arginine translocase subunit TatC [K03118]
